(R)-mevalonate biosynthesis in Withania somnifera

Class: Metabolic intermediate biosynthesis. Proteins placed by automatic annotation (unreviewed entries).

Sub-pathway: (R)-mevalonate from acetyl-CoA
Step 2 of 3: hydroxymethylglutaryl-CoA synthase (EC 2.3.3.10). Genes: HMGS1 (A0A2Z2CDM8), HMGS2 (A0A2Z2CHP3)
  acetoacetyl-CoA + acetyl-CoA + H2O = (3S)-3-hydroxy-3-methylglutaryl-CoA + CoA + H(+) [RHEA:10188]
Step 3 of 3: hydroxymethylglutaryl-CoA reductase (NADPH) (EC 1.1.1.34). Genes: E5L3S1, HMGR (K9JGD3), HMGR1 (A0A2Z2CBJ6), HMGR3 (A0A2Z2CF84), HMGR2 (A0A2Z2CHQ2)
  (R)-mevalonate + 2 NADP(+) + CoA = (3S)-3-hydroxy-3-methylglutaryl-CoA + 2 NADPH + 2 H(+) [RHEA:15989]
